Organism: Alicyclobacillus sacchari. Proteins placed by automatic annotation (unreviewed entries).

Sub-pathway: D-fructose 6-phosphate from N-acetylneuraminate
Step 5 of 5: glucosamine-6-phosphate deaminase (EC 3.5.99.6). Genes: nagB (C7445_101306, A0A4R8LUG4)
  alpha-D-glucosamine 6-phosphate + H2O = beta-D-fructose 6-phosphate + NH4(+) [RHEA:12172]

Pathway: N-acetylneuraminate degradation (amino-sugar metabolism) in Alicyclobacillus sacchari.
